N-acetylmuramate degradation in Hoylesella oralis ATCC 33269

Class: Amino-sugar metabolism. Proteins placed by automatic annotation (unreviewed entries).

Member: N-acetylmuramic acid 6-phosphate etherase (EC 4.2.1.126). Genes: murQ (HMPREF0663_10359, E7RMK9)
  N-acetyl-D-muramate 6-phosphate + H2O = N-acetyl-D-glucosamine 6-phosphate + (R)-lactate [RHEA:26410]
